Target: Aqp2
Organism: Rattus norvegicus (translated from human by orthology)
Evidence: text mining, prediction, high-throughput screens or automatic expansion of pathway diagrams; not curated as such by hand
Identifier: A0A0G2K7Q2

Text-mined or predicted regulation:
- A0A8I6AW38 acts on Aqp2 [REACH; PMID 26903868]
- Adm (Pro-adrenomedullin) acts on Aqp2 [REACH, Sparser; PMID 33255239]
- Akap13 (A-kinase anchor protein 13) acts on Aqp2 [REACH, Sparser; PMID 29650969]
- Birc2 acts on Aqp2 [Sparser; PMID 29650969]
- Cd8a (T-cell surface glycoprotein CD8 alpha chain) acts on Aqp2 [REACH; PMID 17940053]
- Cdk1 (Cyclin-dependent kinase 1) acts on Aqp2 [Sparser; PMID 30941057]
- Cdk5 (Cyclin-dependent kinase 5) acts on Aqp2 [Sparser; PMID 30941057]
- LOC102553848 acts on Aqp2 [REACH; PMID 26903868]
- Prkcb (Protein kinase C beta type) acts on Aqp2 [NetworKIN; PMID 17570479]
- Rps6ka3 acts on Aqp2 [NetworKIN; PMID 17570479]
- Spag11b acts on Aqp2 [REACH; PMID 29186911]
- Spag11bl1 acts on Aqp2 [REACH; PMID 29186911]
- Wnt5a acts on Aqp2 [REACH, Sparser; PMID 27892464]
- Signalling regulators without a cited paper, each acts on Aqp2: Prkacb [Reactome]
- Nfat5 (Nuclear factor of activated T-cells 5) induces transcription of Aqp2 [ExTRI, GEREDB; PMID 16641150, 17166937, 18335805, 18703515, 19138132, 21773745]
- Nfatc1 induces transcription of Aqp2 [ExTRI; PMID 17166937, 22470386]
- Elf4 induces transcription of Aqp2 [ExTRI; PMID 19138132]
- Nfkb1 induces transcription of Aqp2 [ExTRI; PMID 18703515]
- Nfkb2 induces transcription of Aqp2 [ExTRI; PMID 18703515]
- Nr1h4 induces transcription of Aqp2 [ExTRI; PMID 24464484]
- Rel induces transcription of Aqp2 [ExTRI; PMID 18703515]
- Rela induces transcription of Aqp2 [ExTRI; PMID 18703515]
- Relb induces transcription of Aqp2 [ExTRI; PMID 18703515]
- Transcription factors without a cited paper, each regulates transcription of Aqp2: A0A0G2JSI8, A0A8I5ZMQ8, A6IHU9, Ets1, Foxp1, Hnf4a, Mitf, Prdm14 [PAZAR, DoRothEA confidence D]; Tfap2a [RegNetwork, TRED, DoRothEA confidence D]